Pathway: Bacterial secretion system - Helicobacter pylori 26695
KEGG pathway hpy03070
Organism: Helicobacter pylori 26695 (Prokaryotes > Bacteria > Campylobacterota > Helicobacter)
The steps and any description are KEGG's general ones. This genome's genes are matched to them by orthology.
Class: Environmental Information Processing > Membrane transport

Gram-negative bacteria secrete a wide range of proteins whose functions include biogenesis of organelles, such as pilli and flagella, nutrient acquisition, virulence, and efflux of drugs and other toxins. Six distinct secretion systems have been shown to mediate protein export through the inner and outer membranes of Gram-negative bacteria. These pathways are highly conserved throughout the Gram-negative bacterial species. In Gram-positive bacteria, secreted proteins are commonly translocated across the single membrane by the Sec pathway or the two-arginine (Tat) pathway.

Genes
  HP_0605: predicted coding region HP0605 [K12340]
  HP_1489: lipase-like protein [K12340]
  HP_1550: protein-export membrane protein (secD) [K03072]
  HP_1549: protein-export membrane protein (secF) [K03074]
  HP_1255: protein translocation protein, low temperature (secG) [K03075]
  HP_1300: preprotein translocase subunit (secY) [K03076]
  HP_1551: conserved hypothetical secreted protein [K03210]
  HP_1450: 60 kDa inner-membrane protein [K03217]
  HP_0786: preprotein translocase subunit (secA) [K03070; EC 7.4.2.8]
  HP_0763: cell division protein (ftsY) [K03110]
  HP_1152: signal recognition particle protein (ffh) [K03106; EC 3.6.5.4]
  HP_0320: conserved hypothetical secreted protein [K03116]
  HP_1060: predicted coding region HP1060 [K03117]
  HP_1061: conserved hypothetical integral membrane protein [K03118]
  HP_0887: vacuolating cytotoxin [K11028]
  HP_0525: virB11 homolog [K03196; EC 7.4.2.8]
  HP_0439: predicted coding region HP0439 [K12050]
  HP_1006: conjugal transfer protein (traG)
  HP_1421: conjugative transfer regulon protein (trbB) [K03196; EC 7.4.2.8]
